Organism: Magnolia biondii
Source: MapMan bin assignment (PLAZA 5.0)

Component THOC1/HPR1 (1):
MBI03_g05118_MAGBIO

Component THOC2/Tho2 (1):
MBI18_g21002_MAGBIO

Component THOC3/Tex1 (1):
MBI15_g06334_MAGBIO

Component THOC5 (1):
MBI06_g02568_MAGBIO

Component THOC6 (2):
MBI04_g35655_MAGBIO, MBI04_g12191_MAGBIO

Component THOC7 (1):
MBI19_g22663_MAGBIO

MapMan bin: RNA processing > messenger ribonucleoparticle (mRNP) export > TREX/THO mRNP trafficking complex > THO subcomplex
Identifier: 16.10.1.1
Parent bin: RNA processing > messenger ribonucleoparticle (mRNP) export > TREX/THO mRNP trafficking complex
Child terms with annotated genes: RNA processing > messenger ribonucleoparticle (mRNP) export > TREX/THO mRNP trafficking complex > THO subcomplex > component THOC1/HPR1 (1); RNA processing > messenger ribonucleoparticle (mRNP) export > TREX/THO mRNP trafficking complex > THO subcomplex > component THOC2/Tho2 (1); RNA processing > messenger ribonucleoparticle (mRNP) export > TREX/THO mRNP trafficking complex > THO subcomplex > component THOC3/Tex1 (1); RNA processing > messenger ribonucleoparticle (mRNP) export > TREX/THO mRNP trafficking complex > THO subcomplex > component THOC5 (1); RNA processing > messenger ribonucleoparticle (mRNP) export > TREX/THO mRNP trafficking complex > THO subcomplex > component THOC6 (2); RNA processing > messenger ribonucleoparticle (mRNP) export > TREX/THO mRNP trafficking complex > THO subcomplex > component THOC7 (1)
